Carbohydrate-active enzymes of one genome, by CAZy family (locus or protein name [GenBank protein]).
Glycoside Hydrolases (GH) in 17 proteins; GlycosylTransferases (GT) in 26 proteins; Carbohydrate Esterases (CE) in 2 proteins; Carbohydrate-Binding Modules (CBM) in 6 proteins

GH1 (5): P3U32_07070 (LacG) [WQK84398.1]; P3U32_01975 (AscB) [WQK85828.1]; P3U32_11270 [WQK85196.1]; P3U32_10860 (fragment) [WQK85117.1]; P3U32_11265 [WQK86729.1]
GH4 (1): P3U32_01330 [WQK85703.1]
GH13 (2): P3U32_12275 (TreC) [WQK85365.1]; P3U32_03115 [WQK86039.1]
GH25 (1): P3U32_11460 [WQK85233.1]
GH32 (2): P3U32_01300 [WQK85697.1]; P3U32_03780 [WQK86166.1]
GH33 (1): P3U32_01640 [WQK85763.1]
GH73 (3): P3U32_05025 [WQK86691.1]; P3U32_09070 [WQK84778.1]; P3U32_02500 [WQK85921.1]
GH170 (1): P3U32_01805 [WQK85795.1]
GHnc (1): P3U32_09480 [WQK84854.1]
GT2 (7): P3U32_08970 [WQK84759.1]; P3U32_00475 [WQK85537.1]; P3U32_07945 [WQK84565.1]; P3U32_00995 (PgaC) [WQK85637.1]; P3U32_08145 [WQK84602.1]; P3U32_09010 [WQK84767.1]; P3U32_00875 [WQK85613.1]
GT4 (8): P3U32_11000 [WQK85144.1]; P3U32_11195 [WQK85182.1]; P3U32_00580 (GtfA) [WQK85557.1]; P3U32_08945 [WQK84754.1]; P3U32_08955 [WQK84756.1]; P3U32_08150 [WQK84603.1]; P3U32_06725 (BshA) [WQK84330.1]; P3U32_08990 [WQK84763.1]
GT8 (1): P3U32_00585 (GtfB) [WQK85558.1]
GT26 (1): P3U32_09050 [WQK84775.1]
GT28 (2): P3U32_09285 [WQK84816.1]; P3U32_06915 [WQK84367.1]
GT51 (3): P3U32_04355 [WQK86690.1]; P3U32_06765 [WQK84338.1]; P3U32_05280 [WQK86425.1]
GT119 (3): P3U32_08355 [WQK84643.1]; P3U32_08610 [WQK84690.1]; P3U32_03550 [WQK86126.1]
GTnc (1): P3U32_07615 [WQK84503.1]
CE4 (1): P3U32_01005 (IcaB) [WQK85639.1]
CE9 (1): P3U32_04630 (NagA) [WQK86307.1]
CBM50 (2): P3U32_06595 [WQK84305.1]; P3U32_09750 [WQK84906.1]
CBM50+CBM50 (3): P3U32_02330 [WQK85888.1]; P3U32_10245 [WQK84997.1]; P3U32_03500 [WQK86116.1]
CBM50+CBM50+CBM50 (1): P3U32_03165 [WQK86049.1]

Name of this entry: Mammaliicoccus sp. Dog046.